7,8-dihydroneopterin triphosphate biosynthesis in Sparassis crispa

Class: Cofactor biosynthesis. Proteins placed by automatic annotation (unreviewed entries).

Other members. Genes: SCP_0207880 (A0A401GBN6)
